Pathway: Amino sugar and nucleotide sugar metabolism - Thermococcus guaymasensis
KEGG pathway tgy00520
Organism: Thermococcus guaymasensis (Prokaryotes > Archaea > Methanobacteriota > Thermococcus)
The steps and any description are KEGG's general ones. This genome's genes are matched to them by orthology.
Class: Metabolism > Glycan biosynthesis and metabolism

UDP-GlcNAc biosynthesis, prokaryotes, Fru-6P => UDP-GlcNAc (module M00909, complete in this genome):
Step 1: D-Fructose 6-phosphate => D-Glucosamine 6-phosphate. L-Glutamine + D-Fructose 6-phosphate <=> L-Glutamate + D-Glucosamine 6-phosphate (R00768, EC 2.6.1.16). Catalysed by glutamine---fructose-6-phosphate transaminase (isomerizing): X802_05755, X802_10385.
Step 2: D-Glucosamine 6-phosphate <=> alpha-D-Glucosamine 1-phosphate. alpha-D-Glucosamine 1-phosphate <=> D-Glucosamine 6-phosphate (R02060, EC 5.4.2.10). Catalysed by phosphoglucosamine mutase: glmM (X802_05100).
Step 3: alpha-D-Glucosamine 1-phosphate => N-Acetyl-alpha-D-glucosamine 1-phosphate. Acetyl-CoA + alpha-D-Glucosamine 1-phosphate <=> CoA + N-Acetyl-alpha-D-glucosamine 1-phosphate (R05332, EC 2.3.1.157). Catalysed by UDP-N-acetylglucosamine diphosphorylase / glucose-1-phosphate thymidylyltransferase / UDP-N-acetylgalactosamine diphosphorylase / glucosamine-1-phosphate N-acetyltransferase / galactosamine-1-phosphate N-acetyltransferase: X802_07040.
Step 4: N-Acetyl-alpha-D-glucosamine 1-phosphate => UDP-N-acetyl-alpha-D-glucosamine. UTP + N-Acetyl-alpha-D-glucosamine 1-phosphate <=> Diphosphate + UDP-N-acetyl-alpha-D-glucosamine (R00416, EC 2.7.7.23). Catalysed by UDP-N-acetylglucosamine diphosphorylase / glucose-1-phosphate thymidylyltransferase / UDP-N-acetylgalactosamine diphosphorylase / glucosamine-1-phosphate N-acetyltransferase / galactosamine-1-phosphate N-acetyltransferase: X802_07040.

GDP-Man biosynthesis, Fru-6P => GDP-Man (module M01000, complete in this genome):
Step 1: D-Fructose 6-phosphate <=> D-Mannose 6-phosphate. D-Mannose 6-phosphate <=> D-Fructose 6-phosphate (R00772, EC 5.3.1.8). Catalysed by mannose-1-phosphate guanylyltransferase / mannose-6-phosphate isomerase: cpsB (X802_07905).
Step 2: D-Mannose 6-phosphate <=> D-Mannose 1-phosphate (R01818, EC 5.4.2.8). Catalysed by phosphomannomutase / phosphoglucomutase: X802_07900.
Step 3: D-Mannose 1-phosphate <=> GDP-mannose. GTP + D-Mannose 1-phosphate <=> Diphosphate + GDP-mannose (R00885, EC 2.7.7.13). Catalysed by mannose-1-phosphate guanylyltransferase: X802_08835; mannose-1-phosphate guanylyltransferase / mannose-6-phosphate isomerase: cpsB.

UDP-GalNAc biosynthesis, Fru-6P => UDP-GalNAc (module M01002, partly present):
Step 1: D-Fructose 6-phosphate => D-Glucosamine 6-phosphate. Reaction R00768 (X802_05755, X802_10385), as in step 1 of module M00909.
Step 2: D-Glucosamine 6-phosphate <=> D-Galactosamine 6-phosphate. Reaction R12220. No gene is listed for this step.
Step 3: D-Galactosamine 6-phosphate <=> alpha-D-Galactosamine 1-phosphate. Reaction R12221. No gene is listed for this step.
Step 4: alpha-D-Galactosamine 1-phosphate => N-Acetyl-alpha-D-galactosamine 1-phosphate. Acetyl-CoA + alpha-D-Galactosamine 1-phosphate <=> CoA + N-Acetyl-alpha-D-galactosamine 1-phosphate (R12242, EC 2.3.1.276). Catalysed by UDP-N-acetylglucosamine diphosphorylase / glucose-1-phosphate thymidylyltransferase / UDP-N-acetylgalactosamine diphosphorylase / glucosamine-1-phosphate N-acetyltransferase / galactosamine-1-phosphate N-acetyltransferase: X802_07040.
Step 5: N-Acetyl-alpha-D-galactosamine 1-phosphate <=> UDP-N-acetyl-D-galactosamine. UTP + N-Acetyl-alpha-D-galactosamine 1-phosphate <=> Diphosphate + UDP-N-acetyl-D-galactosamine (R10183, EC 2.7.7.83). Catalysed by UDP-N-acetylglucosamine diphosphorylase / glucose-1-phosphate thymidylyltransferase / UDP-N-acetylgalactosamine diphosphorylase / glucosamine-1-phosphate N-acetyltransferase / galactosamine-1-phosphate N-acetyltransferase: X802_07040.

Further reactions:
- alpha-D-Glucose 6-phosphate <=> D-Glucose 1-phosphate. D-Glucose 1-phosphate <=> alpha-D-Glucose 6-phosphate (R00959, EC 5.4.2.2). Catalysed by phosphomannomutase / phosphoglucomutase: X802_07900.
- UDP-glucose <=> UDP-alpha-D-galactose (R00291, EC 5.1.3.2). Catalysed by UDP-glucose 4-epimerase: X802_04150.
- N-Acetyl-D-glucosamine 6-phosphate => D-Glucosamine 6-phosphate. N-Acetyl-D-glucosamine 6-phosphate + H2O <=> D-Glucosamine 6-phosphate + Acetate (R02059, EC 3.5.1.25). Catalysed by N-acetylglucosamine-6-phosphate deacetylase: X802_05780.
- alpha-D-Glucose 6-phosphate <=> beta-D-Fructose 6-phosphate (R02740, EC 5.3.1.9). Catalysed by glucose-6-phosphate isomerase, archaeal: X802_08935.
- alpha-D-Glucose 6-phosphate <=> D-Fructose 6-phosphate (R13199, EC 5.3.1.9). Catalysed by glucose-6-phosphate isomerase, archaeal: X802_08935.
- D-Glucose 1-phosphate => dTDP-glucose. dTTP + D-Glucose 1-phosphate <=> Diphosphate + dTDP-glucose (R02328, EC 2.7.7.24). Catalysed by glucose-1-phosphate thymidylyltransferase: X802_04140; UDP-N-acetylglucosamine diphosphorylase / glucose-1-phosphate thymidylyltransferase / UDP-N-acetylgalactosamine diphosphorylase / glucosamine-1-phosphate N-acetyltransferase / galactosamine-1-phosphate N-acetyltransferase: X802_07040.
- D-Fructose => D-Fructose 6-phosphate. ATP + D-Fructose <=> ADP + D-Fructose 6-phosphate (R00760, EC 2.7.1.4). Catalysed by fructokinase: X802_00665.

Modules complete in this genome:
- UDP-GlcNAc biosynthesis, prokaryotes, Fru-6P => UDP-GlcNAc (M00909)
- GDP-Man biosynthesis, Fru-6P => GDP-Man (M01000)
